Siroheme biosynthesis in Geodermatophilus sabuli

Class: Porphyrin-containing compound metabolism. Proteins placed by automatic annotation (unreviewed entries).

Sub-pathway: sirohydrochlorin from precorrin-2
Step 1 of 1: precorrin-2 dehydrogenase (EC 1.3.1.76). Genes: SAMN06893097_105120 (A0A285ECC5), cobA (GCU56_21825, A0A7K3W6U1)
  precorrin-2 + NAD(+) = sirohydrochlorin + NADH + 2 H(+) [RHEA:15613]
